Organism: Brachypodium distachyon
Source: MapMan bin assignment (PLAZA 5.0)

Genes assigned to this bin (1):
- LOC100828196 (probable dolichyl pyrophosphate Glc1Man9GlcNAc2 alpha-1,3-glucosyltransferase)

MapMan bin: Protein modification > glycosylation > N-linked glycosylation > dolichol-phosphate-linked oligosaccharide precursor assembly > alpha-1,3-glucosyltransferase (ALG8)
Identifier: 18.1.1.4.10
Parent bin: Protein modification > glycosylation > N-linked glycosylation > dolichol-phosphate-linked oligosaccharide precursor assembly
